Pathway: Valine, leucine and isoleucine degradation - Pseudooceanicola antarcticus S2H3
KEGG pathway panf00280
Organism: Pseudooceanicola antarcticus S2H3
The steps and any description are KEGG's general ones. This genome's genes are matched to them by orthology.
Only part of this genome's gene assignments is listed here.
Class: Metabolism > Amino acid metabolism

Reactions:
- Enzyme N6-(dihydrolipoyl)lysine => Enzyme N6-(lipoyl)lysine. Enzyme N6-(dihydrolipoyl)lysine + NAD+ <=> Enzyme N6-(lipoyl)lysine + NADH + H+ (R07618, EC 1.8.1.4). Catalysed by dihydrolipoyl dehydrogenase: lpdA_1 (PspS2H3_11950), lpdA_2 (PspS2H3_26210).
- (R)-Methylmalonyl-CoA <=> Succinyl-CoA (R00833, EC 5.4.99.2). Catalysed by methylmalonyl-CoA mutase: scpA (PspS2H3_30160).
- (S)-3-Hydroxyisobutyrate <=> (S)-Methylmalonate semialdehyde. (S)-3-Hydroxyisobutyrate + NAD+ <=> (S)-Methylmalonate semialdehyde + NADH + H+ (R05066, EC 1.1.1.31). Catalysed by 3-hydroxyisobutyrate dehydrogenase: mmsB (PspS2H3_12000).
